Organism: Zostera marina
Source: MapMan bin assignment (PLAZA 5.0)

Genes assigned to this bin (2):
- Zosma01g08640
- Zosma03g20740

MapMan bin: Coenzyme metabolism > tetrahydrofolate metabolism > folyl-polyglutamate synthetase
Identifier: 7.5.6
Parent bin: Coenzyme metabolism > tetrahydrofolate metabolism
